Pentose phosphate pathway - Neotabrizicola shimadae
KEGG pathway nsm00030
Organism: Neotabrizicola shimadae (Prokaryotes > Bacteria > Alphaproteobacteria > Neotabrizicola)
Derived from the reference map by orthology, which does not show that the pathway is active here.
Class: Metabolism > Carbohydrate metabolism

Pentose phosphate pathway (Pentose phosphate cycle) (module M00004, complete in this genome)
1) beta-D-Glucose 6-phosphate => D-Glucono-1,5-lactone 6-phosphate. beta-D-Glucose 6-phosphate + NADP+ <=> D-Glucono-1,5-lactone 6-phosphate + NADPH + H+ (R02736, EC 1.1.1.363, 1.1.1.49). Catalysed by glucose-6-phosphate 1-dehydrogenase: zwf (JO391_05370). Alternatively: beta-D-Glucose 6-phosphate + NAD+ <=> D-Glucono-1,5-lactone 6-phosphate + NADH + H+ (R10907, EC 1.1.1.363). Catalysed by glucose-6-phosphate 1-dehydrogenase: zwf.
2) D-Glucono-1,5-lactone 6-phosphate => 6-Phospho-D-gluconate. D-Glucono-1,5-lactone 6-phosphate + H2O <=> 6-Phospho-D-gluconate (R02035, EC 3.1.1.31). Catalysed by 6-phosphogluconolactonase: pgl (JO391_05375); 6-phosphogluconolactonase: JO391_17450.
3) 6-Phospho-D-gluconate => D-Ribulose 5-phosphate. 6-Phospho-D-gluconate + NADP+ <=> D-Ribulose 5-phosphate + CO2 + NADPH + H+ (R01528, EC 1.1.1.44). Catalysed by 6-phosphogluconate dehydrogenase: gndA (JO391_13735). Alternatively: 6-Phospho-D-gluconate + NAD+ <=> D-Ribulose 5-phosphate + CO2 + NADH + H+ (R10221, EC 1.1.1.343). Catalysed by 6-phosphogluconate dehydrogenase: gndA.
4) D-Ribulose 5-phosphate <=> D-Xylulose 5-phosphate (R01529, EC 5.1.3.1). Catalysed by ribulose-phosphate 3-epimerase: JO391_01515.
5) From the product of step 3: D-Ribulose 5-phosphate <=> D-Ribose 5-phosphate. D-Ribose 5-phosphate <=> D-Ribulose 5-phosphate (R01056, EC 5.3.1.6). Catalysed by ribose 5-phosphate isomerase A: rpiA (JO391_01640); ribose 5-phosphate isomerase B: rpiB (JO391_05185).
6) D-Ribose 5-phosphate + D-Xylulose 5-phosphate <=> Sedoheptulose 7-phosphate + D-Glyceraldehyde 3-phosphate. Sedoheptulose 7-phosphate + D-Glyceraldehyde 3-phosphate <=> D-Ribose 5-phosphate + D-Xylulose 5-phosphate (R01641, EC 2.2.1.1). Catalysed by transketolase: tkt (JO391_04435), JO391_10760, JO391_10765.
7) Sedoheptulose 7-phosphate + D-Glyceraldehyde 3-phosphate <=> D-Erythrose 4-phosphate + D-Fructose 6-phosphate (R08575, EC 2.2.1.2). Catalysed by transaldolase: fsa (JO391_03440).
8) D-Erythrose 4-phosphate + D-Xylulose 5-phosphate <=> D-Fructose 6-phosphate + D-Glyceraldehyde 3-phosphate. D-Fructose 6-phosphate + D-Glyceraldehyde 3-phosphate <=> D-Erythrose 4-phosphate + D-Xylulose 5-phosphate (R01067, EC 2.2.1.1). Catalysed by transketolase: tkt, JO391_10760, JO391_10765.
9) D-Fructose 6-phosphate <=> alpha-D-Glucose 6-phosphate. alpha-D-Glucose 6-phosphate <=> D-Fructose 6-phosphate (R13199, EC 5.3.1.9). Catalysed by glucose-6-phosphate isomerase: pgi (JO391_05380).
10) alpha-D-Glucose 6-phosphate <=> beta-D-Glucose 6-phosphate (R02739, EC 5.3.1.9). Catalysed by glucose-6-phosphate isomerase: pgi.

Entner-Doudoroff pathway, glucose-6P => glyceraldehyde-3P + pyruvate (module M00008, complete in this genome)
1) beta-D-Glucose 6-phosphate => D-Glucono-1,5-lactone 6-phosphate. Reaction R02736 (zwf), as in step 1 of module M00004.
2) D-Glucono-1,5-lactone 6-phosphate => 6-Phospho-D-gluconate. Reaction R02035 (pgl, JO391_17450), as in step 2 of module M00004.
3) 6-Phospho-D-gluconate => 2-Dehydro-3-deoxy-6-phospho-D-gluconate. 6-Phospho-D-gluconate <=> 2-Dehydro-3-deoxy-6-phospho-D-gluconate + H2O (R02036, EC 4.2.1.12). Catalysed by phosphogluconate dehydratase: JO391_04635.
4) 2-Dehydro-3-deoxy-6-phospho-D-gluconate <=> D-Glyceraldehyde 3-phosphate + Pyruvate (R05605, EC 4.1.2.14). Catalysed by 2-dehydro-3-deoxyphosphogluconate aldolase / (4S)-4-hydroxy-2-oxoglutarate aldolase: eda (JO391_04630).

Further reactions
  D-Fructose 6-phosphate => D-Fructose 1,6-bisphosphate. ATP + D-Fructose 6-phosphate <=> ADP + D-Fructose 1,6-bisphosphate (R00756, EC 2.7.1.11). Catalysed by 6-phosphofructokinase 2: JO391_01440.
  D-Fructose 1,6-bisphosphate <=> D-Glyceraldehyde 3-phosphate. D-Fructose 1,6-bisphosphate <=> Glycerone phosphate + D-Glyceraldehyde 3-phosphate (R01068, EC 4.1.2.13). Catalysed by fructose-bisphosphate aldolase, class I: JO391_05125.
  D-Ribose 5-phosphate <=> 5-Phospho-alpha-D-ribose 1-diphosphate. ATP + D-Ribose 5-phosphate <=> AMP + 5-Phospho-alpha-D-ribose 1-diphosphate (R01049, EC 2.7.6.1). Catalysed by ribose-phosphate pyrophosphokinase: JO391_12510.
  2-Dehydro-3-deoxy-D-gluconate => 2-Dehydro-3-deoxy-6-phospho-D-gluconate. ATP + 2-Dehydro-3-deoxy-D-gluconate <=> ADP + 2-Dehydro-3-deoxy-6-phospho-D-gluconate (R01541, EC 2.7.1.45). Catalysed by 2-dehydro-3-deoxygluconokinase: JO391_10575.
  D-Fructose 1,6-bisphosphate => D-Fructose 6-phosphate. D-Fructose 1,6-bisphosphate + H2O <=> D-Fructose 6-phosphate + Orthophosphate (R00762, EC 3.1.3.11). Catalysed by fructose-1,6-bisphosphatase II / sedoheptulose-1,7-bisphosphatase: glpX (JO391_02945).
  alpha-D-Glucose 6-phosphate <=> beta-D-Fructose 6-phosphate (R02740, EC 5.3.1.9). Catalysed by glucose-6-phosphate isomerase: pgi.
  D-Gluconic acid => 6-Phospho-D-gluconate. ATP + D-Gluconic acid <=> ADP + 6-Phospho-D-gluconate (R01737, EC 2.7.1.12). Catalysed by gluconokinase: JO391_13725.
  D-Glycerate => 2-Phospho-D-glycerate. D-Glycerate + ATP <=> 2-Phospho-D-glycerate + ADP (R08572, EC 2.7.1.165). Catalysed by glycerate 2-kinase: JO391_02905.
  D-Glucono-1,5-lactone => D-Gluconic acid. D-Glucono-1,5-lactone + H2O <=> D-Gluconic acid (R01519, EC 3.1.1.17). Catalysed by gluconolactonase: JO391_12820.
  D-Ribose <=> D-Ribose 5-phosphate. ATP + D-Ribose <=> ADP + D-Ribose 5-phosphate (R01051, EC 2.7.1.15). Catalysed by ribokinase: JO391_09140.
  alpha-D-Ribose 1-phosphate <=> D-Ribose 5-phosphate (R01057, EC 5.4.2.2, 5.4.2.7). Catalysed by phosphoglucomutase: JO391_06645; phosphopentomutase: JO391_13965.
  2-Deoxy-D-ribose 1-phosphate <=> 2-Deoxy-D-ribose 5-phosphate (R02749, EC 5.4.2.7). Catalysed by phosphopentomutase: JO391_13965.
  2-Deoxy-D-ribose 5-phosphate <=> D-Glyceraldehyde 3-phosphate. 2-Deoxy-D-ribose 5-phosphate <=> D-Glyceraldehyde 3-phosphate + Acetaldehyde (R01066, EC 4.1.2.4). Catalysed by deoxyribose-phosphate aldolase: deoC (JO391_10335).
  Deoxyribose <=> 2-Deoxy-D-ribose 5-phosphate. 2-Deoxy-D-ribose 5-phosphate + ADP <=> Deoxyribose + ATP (R02750, EC 2.7.1.15). Catalysed by ribokinase: JO391_09140.
  D-Ribose 1,5-bisphosphate => 5-Phospho-alpha-D-ribose 1-diphosphate. D-Ribose 1,5-bisphosphate + ATP <=> 5-Phospho-alpha-D-ribose 1-diphosphate + ADP (R06836, EC 2.7.4.23). Catalysed by ribose 1,5-bisphosphokinase: JO391_15380.

Modules complete in this genome
  Pentose phosphate pathway (Pentose phosphate cycle) (M00004)
  PRPP biosynthesis, ribose-5P => PRPP (M00005)
  Pentose phosphate pathway, oxidative phase, glucose-6P => ribulose-5P (M00006)
  Pentose phosphate pathway, non-oxidative phase, fructose-6P => ribose-5P (M00007)
  Entner-Doudoroff pathway, glucose-6P => glyceraldehyde-3P + pyruvate (M00008)
